A KEGG organism pathway
Organism: Syntrophotalea acetylenica (Prokaryotes > Bacteria > Thermodesulfobacteriota > Syntrophotalea)
Projected from a reference pathway through KEGG orthologs, so not all of it need apply to this organism.

Reactions
* 2-Hydroxymuconate <=> gamma-Oxalocrotonate (R03966, EC 5.3.2.6). Catalysed by 4-oxalocrotonate tautomerase: A6070_00220.
* 3-Oxoadipate => Succinyl-CoA. 3-Oxoadipate + Acetyl-CoA <=> Acetoacetate + Succinyl-CoA (R13360, EC 2.3.1.318). Catalysed by 3-oxoadipate:acetyl-CoA acetyltransferase: A6070_00030, A6070_14755.
* 2-Carboxy-2,5-dihydro-5-oxofuran-2-acetate <=> 2-Oxo-2,3-dihydrofuran-5-acetate. 2-Carboxy-2,5-dihydro-5-oxofuran-2-acetate <=> 2-Oxo-2,3-dihydrofuran-5-acetate + CO2 (R03470, EC 4.1.1.44). Catalysed by 4-carboxymuconolactone decarboxylase: A6070_10865.
* (S)-3-Hydroxybutanoyl-CoA => Acetoacetyl-CoA. (S)-3-Hydroxybutanoyl-CoA + NADP+ <=> Acetoacetyl-CoA + NADPH + H+ (R01976, EC 1.1.1.157). Catalysed by 3-hydroxybutyryl-CoA dehydrogenase: A6070_01795.

This pathway is Benzoate degradation - Syntrophotalea acetylenica.
KEGG pathway pace00362
Class: Metabolism > Xenobiotics biodegradation and metabolism
